Organism: Planococcus maritimus. Proteins placed by automatic annotation (unreviewed entries).

Sub-pathway: (S)-dihydroorotate from bicarbonate
Step 1 of 3: carbamoyl-phosphate synthase (glutamine-hydrolyzing) (EC 6.3.5.5); glutaminase (EC 3.5.1.2). Genes: carA (H1Q58_10260, A0A7D7MDS1), carA (H1Q58_00310, A0A7D7MGW8)
  hydrogencarbonate + L-glutamine + 2 ATP + H2O = carbamoyl phosphate + L-glutamate + 2 ADP + phosphate + 2 H(+) [RHEA:18633]
  L-glutamine + H2O = L-glutamate + NH4(+) [RHEA:15889]
Step 1 of 3: carbamoyl-phosphate synthase (glutamine-hydrolyzing) (EC 6.3.5.5); carbamoyl-phosphate synthase (ammonia) (EC 6.3.4.16). Genes: carB (H1Q58_10255, A0A7D7RD95)
  hydrogencarbonate + L-glutamine + 2 ATP + H2O = carbamoyl phosphate + L-glutamate + 2 ADP + phosphate + 2 H(+) [RHEA:18633]
  hydrogencarbonate + NH4(+) + 2 ATP = carbamoyl phosphate + 2 ADP + phosphate + 2 H(+) [RHEA:18029]
Step 2 of 3: aspartate carbamoyltransferase (EC 2.1.3.2). Genes: pyrB (H1Q58_10270, A0A7D7R330)
  carbamoyl phosphate + L-aspartate = N-carbamoyl-L-aspartate + phosphate + H(+) [RHEA:20013]
Step 3 of 3: dihydroorotase (EC 3.5.2.3). Genes: pyrC (H1Q58_10265, A0A7D7RF36)
  (S)-dihydroorotate + H2O = N-carbamoyl-L-aspartate + H(+) [RHEA:24296]

Sub-pathway: orotate from (S)-dihydroorotate (NAD(+) route)
Step 1 of 1: dihydroorotate dehydrogenase (NAD(+)) (EC 1.3.1.14). Genes: pyrD (H1Q58_10245, A0A7D7R8D7)
  (S)-dihydroorotate + NAD(+) = orotate + NADH + H(+) [RHEA:13513]
  (S)-dihydroorotate + A = orotate + AH2 [RHEA:18073]

Sub-pathway: UMP from orotate
Step 1 of 2: orotate phosphoribosyltransferase (EC 2.4.2.10). Genes: pyrE (H1Q58_10235, A0A7D7QYR7)
  orotidine 5'-phosphate + diphosphate = orotate + 5-phospho-alpha-D-ribose 1-diphosphate [RHEA:10380]
Step 2 of 2: orotidine-5'-phosphate decarboxylase (EC 4.1.1.23). Genes: pyrF (H1Q58_10240, A0A7D7M8U8)
  orotidine 5'-phosphate + H(+) = UMP + CO2 [RHEA:11596]

Not placed at a step:
Other members. Genes: pyrK (H1Q58_10250, A0A7D7RM09)

Pathway: UMP biosynthesis via de novo pathway (pyrimidine metabolism) in Planococcus maritimus.
